Organism: Trochodendron aralioides
Source: MapMan bin assignment (PLAZA 5.0)

Genes assigned to this bin (4):
TAR629G1050, TAR622G1345, TAR365G0180, TAR623G0149

MapMan bin: Amino acid metabolism > biosynthesis > aspartate family > aspartate-derived amino acids > methionine > transsulfuration pathway > cystathionine gamma-synthase
Identifier: 4.1.2.2.6.1.1
Parent bin: Amino acid metabolism > biosynthesis > aspartate family > aspartate-derived amino acids > methionine > transsulfuration pathway
